Pathway: Nicotinate and nicotinamide metabolism - Geotalea uraniireducens
KEGG pathway gur00760
Organism: Geotalea uraniireducens (Prokaryotes > Bacteria > Thermodesulfobacteriota > Geotalea)
Genes are placed on KEGG's reference pathway by orthology. The organism may not use every step.
Class: Metabolism > Metabolism of cofactors and vitamins

NAD biosynthesis, aspartate => quinolinate => NAD (module M00115, complete in this genome):
1) L-Aspartate => Iminoaspartate. L-Aspartate + Oxygen <=> Iminoaspartate + Hydrogen peroxide (R00481, EC 1.4.3.16). Catalysed by L-aspartate oxidase: Gura_2487.
2) Iminoaspartate => Quinolinate. Quinolinate + 2 H2O + Orthophosphate <=> Iminoaspartate + Glycerone phosphate (R04292, EC 2.5.1.72). Catalysed by quinolinate synthase: Gura_0199.
3) Quinolinate => Nicotinate D-ribonucleotide. Nicotinate D-ribonucleotide + Diphosphate + CO2 <=> Quinolinate + 5-Phospho-alpha-D-ribose 1-diphosphate (R03348, EC 2.4.2.19). Catalysed by nicotinate-nucleotide pyrophosphorylase (carboxylating): Gura_2818.
4) Nicotinate D-ribonucleotide <=> Deamino-NAD+. ATP + Nicotinate D-ribonucleotide <=> Diphosphate + Deamino-NAD+ (R03005, EC 2.7.7.18). Catalysed by nicotinate-nucleotide adenylyltransferase: Gura_4130.
5) Deamino-NAD+ => NAD+. ATP + Deamino-NAD+ + Ammonia <=> AMP + Diphosphate + NAD+ (R00189, EC 6.3.1.5). Catalysed by NAD+ synthase: Gura_3754.

Further reactions:
  Succinate semialdehyde => Succinate. Succinate semialdehyde + NAD+ + H2O <=> Succinate + NADH + H+ (R00713, EC 1.2.1.16). Catalysed by succinate-semialdehyde dehydrogenase / glutarate-semialdehyde dehydrogenase: Gura_0112.
  Succinate semialdehyde => Succinate. Succinate semialdehyde + NADP+ + H2O <=> Succinate + NADPH + H+ (R00714, EC 1.2.1.16, 1.2.1.79). Catalysed by succinate-semialdehyde dehydrogenase / glutarate-semialdehyde dehydrogenase: Gura_0112.
  Nicotinate D-ribonucleotide <=> Nicotinate. Nicotinate D-ribonucleotide + Diphosphate + ADP + Orthophosphate <=> Nicotinate + 5-Phospho-alpha-D-ribose 1-diphosphate + ATP + H2O + H+ (R01724, EC 6.3.4.21). Catalysed by nicotinate phosphoribosyltransferase: Gura_1758.
  Nicotinate D-ribonucleotide => Nicotinate D-ribonucleoside. Nicotinate D-ribonucleotide + H2O <=> Nicotinate D-ribonucleoside + Orthophosphate (R03346, EC 3.1.3.5). Catalysed by 5'/3'-nucleotidase: Gura_2619.
  Deamino-NAD+ => Nicotinate D-ribonucleotide. Deamino-NAD+ + H2O <=> AMP + Nicotinate D-ribonucleotide (R03004, EC 3.6.1.22, 3.6.1.9). Catalysed by NAD+ diphosphatase: Gura_3307; nucleoside triphosphate diphosphatase: Gura_3259.
  Nicotinamide => Nicotinate. Nicotinamide + H2O <=> Nicotinate + Ammonia (R01268, EC 3.5.1.19). Catalysed by nicotinamidase/pyrazinamidase: Gura_1739, Gura_0168.
  NAD+ => Nicotinamide D-ribonucleotide. NAD+ + H2O <=> AMP + Nicotinamide D-ribonucleotide (R00103, EC 3.6.1.22, 3.6.1.9). Catalysed by NAD+ diphosphatase: Gura_3307; nucleoside triphosphate diphosphatase: Gura_3259.
  Nicotinamide D-ribonucleotide <=> NAD+. ATP + Nicotinamide D-ribonucleotide <=> Diphosphate + NAD+ (R00137, EC 2.7.7.18). Catalysed by nicotinate-nucleotide adenylyltransferase: Gura_4130.
  NAD+ => NADP+. ATP + NAD+ <=> ADP + NADP+ (R00104, EC 2.7.1.23). Catalysed by NAD+ kinase: Gura_1706.
  Nicotinamide D-ribonucleotide => Nicotinamide-beta-riboside. Nicotinamide D-ribonucleotide + H2O <=> Nicotinamide-beta-riboside + Orthophosphate (R02323, EC 3.1.3.5). Catalysed by 5'/3'-nucleotidase: Gura_2619.

Modules complete in this genome:
  NAD biosynthesis, aspartate => quinolinate => NAD (M00115)
